Organism: Daucus carota
Source: MapMan bin assignment (PLAZA 5.0)

Genes assigned to this bin (3):
- DCAR_021540
- DCAR_026082
- DCAR_031349

MapMan bin: Nutrient uptake > nitrogen assimilation > nitrate uptake system > nitrate-CPK-NLP signalling network > nitrate response regulator kinase (CPK10/30)
Identifier: 25.1.2.4.1
Parent bin: Nutrient uptake > nitrogen assimilation > nitrate uptake system > nitrate-CPK-NLP signalling network
